L-arabinan degradation in Oidiodendron maius Zn

Class: Glycan metabolism. Proteins placed by automatic annotation (unreviewed entries).

Other members. Genes: OIDMADRAFT_60896 (A0A0C3C581), OIDMADRAFT_207352 (A0A0C3CYG6), OIDMADRAFT_128280 (A0A0C3D8N3), OIDMADRAFT_119965 (A0A0C3DKZ4), OIDMADRAFT_157690 (A0A0C3DSL2), OIDMADRAFT_116232 (A0A0C3DTP6), OIDMADRAFT_151330 (A0A0C3E006), OIDMADRAFT_137143 (A0A0C3GRI3), OIDMADRAFT_45859 (A0A0C3GRT0), OIDMADRAFT_60897 (A0A0C3GRT5), OIDMADRAFT_183906 (A0A0C3GYK2), OIDMADRAFT_54722 (A0A0C3HCV9), OIDMADRAFT_100467 (A0A0C3HL43), OIDMADRAFT_95821 (A0A0C3HQZ3), OIDMADRAFT_153891 (A0A0C3HTQ5), OIDMADRAFT_175463 (A0A0C3I2T0), OIDMADRAFT_37999 (A0A0C3I469)
